Organism: Ruthenibacterium lactatiformans, genome GCF_900683755.1 (Clostridia); 1 of 1 orthologous groups of one pathway present.

- Eda, 2-keto-3-deoxy-6-phosphogluconate aldolase (COG0800; EC 4.1.2.14): E4L75_RS20340 (WP_009323791.1, 315 aa)
  2-dehydro-3-deoxy-6-phospho-D-gluconate = D-glyceraldehyde 3-phosphate + pyruvate

Pathway or system: Entner-Doudoroff pathway.
